Pathway: Tyrosine metabolism - Lentzea sp. JNUCC 0626
KEGG pathway lent00350
Organism: Lentzea sp. JNUCC 0626 (Prokaryotes > Bacteria > Actinomycetota > Lentzea)
Derived from the reference map by orthology, which does not show that the pathway is active here.
Only part of this genome's gene assignments is listed here.
Class: Metabolism > Amino acid metabolism

[Reactions]
  Homogentisate => 4-Maleylacetoacetate. Homogentisate + Oxygen <=> 4-Maleylacetoacetate (R02519, EC 1.13.11.5). Catalysed by homogentisate 1,2-dioxygenase: JNUCC0626_32820.
